Galactose metabolism in Marinilabilia rubra

Class: Carbohydrate metabolism. Proteins placed by automatic annotation (unreviewed entries).

Member: UDP-glucose--hexose-1-phosphate uridylyltransferase (EC 2.7.7.12). Genes: DDZ16_07585 (A0A2U2BAY7)
  alpha-D-galactose 1-phosphate + UDP-alpha-D-glucose = alpha-D-glucose 1-phosphate + UDP-alpha-D-galactose [RHEA:13989]
Member: UDP-glucose 4-epimerase (EC 5.1.3.2). Genes: galE (DDZ16_04835, A0A2U2BB31)
  UDP-alpha-D-glucose = UDP-alpha-D-galactose [RHEA:22168]
